Serine biosynthesis in Pyrococcus furiosus DSM 3638

Genome GCF_000007305.1 (Euryarchaeota); 3 of 4 orthologous groups present.

- SerA, Phosphoglycerate dehydrogenase (COG0111; EC 1.1.1.95): PF_RS06995 (WP_011012541.1, 306 aa)
  (2R)-3-phosphoglycerate + NAD(+) = 3-phosphooxypyruvate + NADH + H(+)
- SerB, Phosphoserine phosphatase (COG0560; EC 3.1.3.3): PF_RS09705 (WP_011013061.1, 204 aa)
  (1) O-phospho-L-serine + H2O = L-serine + phosphate. (2) O-phospho-D-serine + H2O = D-serine + phosphate
- GlyA, Glycine/serine hydroxymethyltransferase (COG0112; EC 2.1.2.1): PF_RS08985 (WP_011012919.1, 427 aa)
  (6R)-5,10-methylene-5,6,7,8-tetrahydrofolate + glycine + H2O = (6S)-5,6,7,8-tetrahydrofolate + L-serine
Not found in this genome: SerC (COG1932)
